Organism: Kosakonia arachidis. Proteins placed by automatic annotation (unreviewed entries).

Member: glucuronate isomerase (EC 5.3.1.12). Genes: uxaC (SAMN05192562_102584, A0A1I7BGZ7)
  D-glucuronate = D-fructuronate [RHEA:13049]
  aldehydo-D-galacturonate = keto-D-tagaturonate [RHEA:27702]
Member: tagaturonate reductase (EC 1.1.1.58). Genes: uxaB (SAMN05192562_1011279, A0A1I6ZNW7)
  D-altronate + NAD(+) = keto-D-tagaturonate + NADH + H(+) [RHEA:17813]
Member: mannonate dehydratase (EC 4.2.1.8). Genes: uxuA (SAMN05192562_102322, A0A1I7B627), uxuA (SAMN05192562_104146, A0A1I7CX30)
  D-mannonate = 2-dehydro-3-deoxy-D-gluconate + H2O [RHEA:20097]

Pathway: pentose and glucuronate interconversion (carbohydrate metabolism) in Kosakonia arachidis.
